One subsystem of Path2Models BMID000000141336, a genome-scale metabolic model of Ricinus communis: 12 reactions and 14 genes.
The model assigns no subsystems; reactions are grouped by the KEGG pathway of their KEGG reaction, so a group may be only a fragment of its pathway. Arrows are two-way because the pipeline did not curate directions.

1. Hydrogen selenide:NADP+ oxidoreductase, EC 1.8.1.2, 1.8.1.9
   2 H(+) + 3 H2O + 3 NADP(+) + hydrogen selenide <=> 5 H(+) + selenous acid + 3 NADPH  (intracellular)
   Genes: LOC8258748 or LOC8287673

2. S-Adenosyl-L-methionine:L-methionine S-methyltransferase, EC 2.1.1.12
   S-adenosyl-L-homocysteine + Se-methyl-Se-methionine <=> S-adenosyl-L-methionine + L-selenomethionine  (intracellular)
   Genes: LOC8276899

3. Selenomethionine methanethiol-lyase (deaminating), EC 4.4.1.1, 4.4.1.11
   NH4(+) + 2-oxobutanoate + methylselenol <=> L-selenomethionine + H2O  (intracellular)
   Genes: LOC8288843

4. Selenomethionine:tRNAMet ligase (AMP-forming), EC 6.1.1.10
   diphosphate(3-) + AMP + Sem-tRNA(Met) <=> L-selenomethionine + ATP + tRNA(Met)  (intracellular)
   Genes: LOC8265961 or LOC8280624 or LOC8264929

5. 5-methyltetrahydropteroyltri-L-glutamate:L-selenohomocysteine Se-methyltransferase, EC 2.1.1.13, 2.1.1.14
   5 H(+) + L-selenomethionine + tetrahydropteroyltri-L-glutamate(4-) <=> 5 H(+) + selenohomocysteine + 5-methyltetrahydropteroyltri-L-glutamate(4-)  (intracellular)
   Genes: LOC8286584 or LOC8282375

6. Selenocystathionine L-homocysteine-lyase (deaminating), EC 4.4.1.8
   2 H(+) + NH4(+) + pyruvate + selenohomocysteine <=> 2 H(+) + L-selenocystathionine + H2O  (intracellular)
   Genes: LOC8273083

7. O-phosphorylhomoserine:selenocysteine Se-(3-amino-3-carboxypropyl)transferase, EC 2.5.1.-, 2.5.1.48
   H(+) + O-phosphonato-L-homoserine(2-) + L-selenocysteine zwitterion <=> H(+) + L-selenocystathionine + phosphate  (intracellular)
   Genes: LOC8283445

8. O4-succinyl-L-homoserine:L-selenocysteine Se-(3-amino-3-carboxypropyl)transferase, EC 2.5.1.48
   H(+) + L-selenocystathionine + succinate(2-) <=> L-selenocysteine zwitterion + O-succinyl-L-homoserinate(1-)  (intracellular)
   Genes: LOC8283445

9. L-selenocysteine selenide-lyase (L-alanine-forming), EC 4.4.1.16
   H(+) + L-alanine zwitterion + an oxidized electron acceptor + hydrogen selenide <=> AH2 + L-selenocysteine zwitterion  (intracellular)
   Genes: LOC8268788

10. ATP:selenate adenylyltransferase, EC 2.7.7.4
   2 H(+) + selenic acid + ATP <=> 2 H(+) + diphosphate(3-) + adenosine 5'-phosphoselenate  (intracellular)
   Genes: LOC8280214 or LOC8274640

11. Se-methyl-L-selenocysteine methaneselenol-lyase (deaminating; pyruvate-forming), EC 4.4.1.16
   H2O + Se-methyl-L-selenocysteine zwitterion <=> NH4(+) + pyruvate + methylselenol  (intracellular)
   Genes: LOC8268788

12. methaneselenol:NADP+ oxidoreductase, EC 1.8.1.9
   2 H2O + 2 NADP(+) + methylselenol <=> 2 H(+) + Methylselenic acid + 2 NADPH  (intracellular)
   Genes: LOC8258748 or LOC8287673

Genes: LOC8258748, LOC8287673, LOC8276899, LOC8288843, LOC8265961, LOC8280624, LOC8264929, LOC8283445, LOC8268788, LOC8280214, LOC8274640, LOC8273083, LOC8286584, LOC8282375

Subsystem: Selenocompound metabolism